A KEGG organism pathway
Organism: Deinococcus actinosclerus (Prokaryotes > Bacteria > Deinococcota > Deinococcus)
The steps and any description are KEGG's general ones. This genome's genes are matched to them by orthology.

## Reactions
5-Oxopentanoate <=> Glutarate. 5-Oxopentanoate + NAD+ + H2O <=> Glutarate + NADH + H+ (R02401, EC 1.2.1.20). Catalysed by succinate-semialdehyde dehydrogenase / glutarate-semialdehyde dehydrogenase: gabD (AUC44_06370).
Glutaryl-CoA => Crotonoyl-CoA. Glutaryl-CoA + Electron-transferring flavoprotein <=> Crotonoyl-CoA + Reduced electron-transferring flavoprotein + CO2 (R02488, EC 1.3.8.6). Catalysed by glutaryl-CoA dehydrogenase: AUC44_07210.
Acetoacetyl-CoA => Acetyl-CoA. 2 Acetyl-CoA <=> CoA + Acetoacetyl-CoA (R00238, EC 2.3.1.9). Catalysed by acetyl-CoA C-acetyltransferase: AUC44_04045, AUC44_09365.
[Dihydrolipoyllysine-residue succinyltransferase] S-glutaryldihydrolipoyllysine => Glutaryl-CoA. Glutaryl-CoA + Enzyme N6-(dihydrolipoyl)lysine <=> CoA + [Dihydrolipoyllysine-residue succinyltransferase] S-glutaryldihydrolipoyllysine (R02571, EC 2.3.1.61). Catalysed by 2-oxoglutarate dehydrogenase E2 component (dihydrolipoamide succinyltransferase): AUC44_14445.
Enzyme N6-(dihydrolipoyl)lysine => Enzyme N6-(lipoyl)lysine. Enzyme N6-(dihydrolipoyl)lysine + NAD+ <=> Enzyme N6-(lipoyl)lysine + NADH + H+ (R07618, EC 1.8.1.4). Catalysed by dihydrolipoyl dehydrogenase: AUC44_14960, AUC44_15135.
L-Lysine <=> (3S)-3,6-Diaminohexanoate (R00461, EC 5.4.3.2). Catalysed by lysine 2,3-aminomutase: AUC44_04390.
4-Trimethylammoniobutanal => 4-Trimethylammoniobutanoate. 4-Trimethylammoniobutanal + NAD+ + H2O <=> 4-Trimethylammoniobutanoate + NADH + H+ (R03283, EC 1.2.1.3). Catalysed by aldehyde dehydrogenase (NAD+): AUC44_14275.

## Compounds on the reference map, across all species
Acetyl-CoA; 2-Oxoglutarate; Glycine; Succinate; L-Lysine; Thiamin diphosphate; Butanoyl-CoA; Acetoacetate; 2-Oxoadipate; Acetoacetyl-CoA; L-Pipecolate; 5-Aminopentanoate; N6-(L-1,3-Dicarboxypropyl)-L-lysine; (S)-2,3,4,5-Tetrahydropyridine-2-carboxylate; Carnitine; Glutarate; Glutaryl-CoA; D-Lysine; Crotonoyl-CoA; L-2-Aminoadipate; 5-Aminopentanamide; (R)-2-Hydroxyglutarate; (3S)-3,6-Diaminohexanoate; (S)-3-Hydroxybutanoyl-CoA; 4-Trimethylammoniobutanal; 4-Trimethylammoniobutanoate; (3S,5S)-3,5-Diaminohexanoate; Procollagen 5-hydroxy-L-lysine; (3S)-3-Hydroxy-N6,N6,N6-trimethyl-L-lysine; Cadaverine; Protein lysine; N6-Acetyl-L-lysine; 5-Acetamidopentanoate; (S)-2-Hydroxyglutarate; 6-Amino-2-oxohexanoate; 5-Oxopentanoate; 5-Phosphooxy-L-lysine; (S)-5-Amino-3-oxohexanoic acid; N6,N6,N6-Trimethyl-L-lysine; D-Lysopine; L-2-Aminoadipate 6-semialdehyde; Delta1-Piperideine-2-carboxylate; 5-(D-Galactosyloxy)-L-lysine-procollagen; (2R,5S)-2,5-Diaminohexanoate; L-3-Aminobutyryl-CoA; Protein N6-methyl-L-lysine; Protein N6,N6-dimethyl-L-lysine; Protein N6,N6,N6-trimethyl-L-lysine; 6-Acetamido-2-oxohexanoate; 2-Amino-5-oxohexanoate; [Dihydrolipoyllysine-residue succinyltransferase] S-glutaryldihydrolipoyllysine; 5-Aminopentanal; Enzyme N6-(lipoyl)lysine; Enzyme N6-(dihydrolipoyl)lysine; L-Hydroxylysine; 4-Carboxy-1-hydroxybutyryl-ThPP

This pathway is Lysine degradation - Deinococcus actinosclerus.
KEGG pathway dab00310
Class: Metabolism > Amino acid metabolism

## Related pathways
Citrate cycle (TCA cycle); Lysine biosynthesis; Biotin metabolism
